# Tyrosine metabolism - Caldicellulosiruptor hydrothermalis
KEGG pathway chd00350
Organism: Caldicellulosiruptor hydrothermalis (Prokaryotes > Bacteria > other Bacillota > Caldicellulosiruptor)
Projected from a reference pathway through KEGG orthologs, so not all of it need apply to this organism.
Class: Metabolism > Amino acid metabolism

Reactions
L-Tyrosine <=> 3-(4-Hydroxyphenyl)pyruvate. L-Tyrosine + 2-Oxoglutarate <=> 3-(4-Hydroxyphenyl)pyruvate + L-Glutamate (R00734, EC 2.6.1.1, 2.6.1.9). Catalysed by aspartate aminotransferase: Calhy_1606; histidinol-phosphate aminotransferase: Calhy_1259, Calhy_1839.
3,4-Dihydroxyphenylethyleneglycol <=> 3,4-Dihydroxymandelaldehyde. 3,4-Dihydroxyphenylethyleneglycol + NAD+ <=> 3,4-Dihydroxymandelaldehyde + NADH + H+ (R04880, EC 1.1.1.1). Catalysed by alcohol dehydrogenase: Calhy_0244.
